5-methoxycarbonylmethyl-2-thiouridine-tRNA biosynthesis in Pseudoatta argentina

Class: tRNA modification. Proteins placed by automatic annotation (unreviewed entries).

Other members. Genes: Elp4 (G6Z78_0008485, A0A836EB40), Elp2 (G6Z78_0001666, A0A836JEB1), Urm1 (G6Z78_0006410, A0A836JJ11), Elp1 (G6Z78_0007452, A0A836JVK8), Elp6 (G6Z78_0012825, A0A836JX81)
